Organism: Eutrema salsugineum
Source: PlantRegMap (part 1 of 2)
Method: promoter motif matches that lie in conserved elements or pass the FunTFBS conservation filter

Targets with a functional binding site (FunTFBS) (655):
Thhalv10025202m.g, Thhalv10000984m.g, Thhalv10006440m.g, Thhalv10011291m.g, Thhalv10013049m.g, Thhalv10004024m.g, Thhalv10024396m.g, Thhalv10019452m.g, Thhalv10013334m.g, Thhalv10024865m.g, Thhalv10000203m.g, Thhalv10024270m.g, Thhalv10007187m.g, Thhalv10005830m.g, Thhalv10000556m.g, Thhalv10009847m.g, Thhalv10025247m.g, Thhalv10008387m.g, Thhalv10016146m.g, Thhalv10024585m.g, Thhalv10006088m.g, Thhalv10002497m.g, Thhalv10003157m.g, Thhalv10003366m.g, Thhalv10026004m.g,
Thhalv10022439m.g, Thhalv10022370m.g, Thhalv10016494m.g, Thhalv10020073m.g, Thhalv10019904m.g, Thhalv10003700m.g, Thhalv10023617m.g, Thhalv10012715m.g, Thhalv10023768m.g, Thhalv10016100m.g, Thhalv10008970m.g, Thhalv10014640m.g, Thhalv10025013m.g, Thhalv10020271m.g, Thhalv10003553m.g, Thhalv10000318m.g, Thhalv10021118m.g, Thhalv10026193m.g, Thhalv10002256m.g, Thhalv10009966m.g, Thhalv10008055m.g, Thhalv10000943m.g, Thhalv10023739m.g, Thhalv10012699m.g, Thhalv10021220m.g,
Thhalv10000442m.g, Thhalv10009143m.g, Thhalv10014135m.g, Thhalv10006361m.g, Thhalv10007961m.g, Thhalv10018817m.g, Thhalv10009224m.g, Thhalv10020894m.g, Thhalv10021296m.g, Thhalv10006007m.g, Thhalv10018483m.g, Thhalv10011485m.g, Thhalv10023141m.g, Thhalv10025887m.g, Thhalv10001087m.g, Thhalv10022737m.g, Thhalv10003046m.g, Thhalv10028131m.g, Thhalv10023448m.g, Thhalv10013397m.g, Thhalv10001110m.g, Thhalv10022158m.g, Thhalv10012923m.g, Thhalv10014005m.g, Thhalv10028857m.g,
Thhalv10023053m.g, Thhalv10016101m.g, Thhalv10002498m.g, Thhalv10013484m.g, Thhalv10013587m.g, Thhalv10020556m.g, Thhalv10021455m.g, Thhalv10008786m.g, Thhalv10020380m.g, Thhalv10017475m.g, Thhalv10026461m.g, Thhalv10020789m.g, Thhalv10008273m.g, Thhalv10005455m.g, Thhalv10003252m.g, Thhalv10013082m.g, Thhalv10016263m.g, Thhalv10020993m.g, Thhalv10007358m.g, Thhalv10017137m.g, Thhalv10019901m.g, Thhalv10017305m.g, Thhalv10011990m.g, Thhalv10019277m.g, Thhalv10007345m.g,
Thhalv10025164m.g, Thhalv10009918m.g, Thhalv10017031m.g, Thhalv10019170m.g, Thhalv10015336m.g, Thhalv10016859m.g, Thhalv10022589m.g, Thhalv10003193m.g, Thhalv10023507m.g, Thhalv10013537m.g, Thhalv10008095m.g, Thhalv10014310m.g, Thhalv10026361m.g, Thhalv10009681m.g, Thhalv10004508m.g, Thhalv10012624m.g, Thhalv10009403m.g, Thhalv10009914m.g, Thhalv10011678m.g, Thhalv10004509m.g, Thhalv10026100m.g, Thhalv10008373m.g, Thhalv10006504m.g, Thhalv10009726m.g, Thhalv10003706m.g,
Thhalv10013940m.g, Thhalv10028743m.g, Thhalv10021142m.g, Thhalv10020154m.g, Thhalv10016442m.g, Thhalv10028856m.g, Thhalv10016286m.g, Thhalv10011023m.g, Thhalv10028338m.g, Thhalv10019098m.g, Thhalv10008642m.g, Thhalv10006695m.g, Thhalv10004631m.g, Thhalv10021516m.g, Thhalv10020182m.g, Thhalv10020429m.g, Thhalv10025116m.g, Thhalv10015081m.g, Thhalv10019411m.g, Thhalv10004767m.g, Thhalv10019764m.g, Thhalv10006149m.g, Thhalv10017417m.g, Thhalv10008335m.g, Thhalv10018747m.g,
Thhalv10005960m.g, Thhalv10021190m.g, Thhalv10017775m.g, Thhalv10003616m.g, Thhalv10022555m.g, Thhalv10026095m.g, Thhalv10002682m.g, Thhalv10023405m.g, Thhalv10001836m.g, Thhalv10013048m.g, Thhalv10026197m.g, Thhalv10019863m.g, Thhalv10011061m.g, Thhalv10027572m.g, Thhalv10008668m.g, Thhalv10007508m.g, Thhalv10007357m.g, Thhalv10015291m.g, Thhalv10008472m.g, Thhalv10004010m.g, Thhalv10003673m.g, Thhalv10018443m.g, Thhalv10018129m.g, Thhalv10027504m.g, Thhalv10001030m.g,
Thhalv10026407m.g, Thhalv10020178m.g, Thhalv10014432m.g, Thhalv10027580m.g, Thhalv10001040m.g, Thhalv10027995m.g, Thhalv10026627m.g, Thhalv10010015m.g, Thhalv10024413m.g, Thhalv10003355m.g, Thhalv10010700m.g, Thhalv10018698m.g, Thhalv10028025m.g, Thhalv10028522m.g, Thhalv10019862m.g, Thhalv10007360m.g, Thhalv10016049m.g, Thhalv10012600m.g, Thhalv10008997m.g, Thhalv10005280m.g, Thhalv10022286m.g, Thhalv10025330m.g, Thhalv10006634m.g, Thhalv10005862m.g, Thhalv10015174m.g,
Thhalv10002311m.g, Thhalv10016533m.g, Thhalv10008690m.g, Thhalv10017191m.g, Thhalv10018462m.g, Thhalv10007261m.g, Thhalv10011229m.g, Thhalv10017389m.g, Thhalv10026034m.g, Thhalv10024708m.g, Thhalv10006095m.g, Thhalv10020222m.g, Thhalv10021931m.g, Thhalv10019531m.g, Thhalv10019487m.g, Thhalv10022032m.g, Thhalv10002461m.g, Thhalv10025276m.g, Thhalv10011051m.g, Thhalv10004428m.g, Thhalv10022999m.g, Thhalv10002625m.g, Thhalv10009924m.g, Thhalv10026462m.g, Thhalv10014679m.g,
Thhalv10027267m.g, Thhalv10027142m.g, Thhalv10007670m.g, Thhalv10015040m.g, Thhalv10016181m.g, Thhalv10008558m.g, Thhalv10027899m.g, Thhalv10003847m.g, Thhalv10010536m.g, Thhalv10009998m.g, Thhalv10001325m.g, Thhalv10029033m.g, Thhalv10000838m.g, Thhalv10021023m.g, Thhalv10016819m.g, Thhalv10001749m.g, Thhalv10018193m.g, Thhalv10000739m.g, Thhalv10026342m.g, Thhalv10023629m.g, Thhalv10025562m.g, Thhalv10022203m.g, Thhalv10010182m.g, Thhalv10027329m.g, Thhalv10005757m.g,
Thhalv10001948m.g, Thhalv10009081m.g, Thhalv10020682m.g, Thhalv10000314m.g, Thhalv10018458m.g, Thhalv10010784m.g, Thhalv10006552m.g, Thhalv10017823m.g, Thhalv10001491m.g, Thhalv10021751m.g, Thhalv10017984m.g, Thhalv10014900m.g, Thhalv10004676m.g, Thhalv10025594m.g, Thhalv10019792m.g, Thhalv10008352m.g, Thhalv10003939m.g, Thhalv10016179m.g, Thhalv10013668m.g, Thhalv10000754m.g, Thhalv10017359m.g, Thhalv10000057m.g, Thhalv10015987m.g, Thhalv10020240m.g, Thhalv10005368m.g,
Thhalv10003865m.g, Thhalv10017628m.g, Thhalv10026574m.g, Thhalv10001731m.g, Thhalv10002636m.g, Thhalv10024297m.g, Thhalv10017988m.g, Thhalv10025856m.g, Thhalv10001970m.g, Thhalv10008537m.g, Thhalv10015909m.g, Thhalv10024576m.g, Thhalv10024371m.g, Thhalv10022387m.g, Thhalv10021323m.g, Thhalv10007313m.g, Thhalv10021106m.g, Thhalv10011191m.g, Thhalv10016861m.g, Thhalv10012603m.g, Thhalv10007257m.g, Thhalv10013020m.g, Thhalv10020176m.g, Thhalv10007073m.g, Thhalv10014201m.g,
Thhalv10008888m.g, Thhalv10022901m.g, Thhalv10019591m.g, Thhalv10001634m.g, Thhalv10022886m.g, Thhalv10029450m.g, Thhalv10010581m.g, Thhalv10001792m.g, Thhalv10005186m.g, Thhalv10002626m.g, Thhalv10023070m.g, Thhalv10010305m.g, Thhalv10006899m.g, Thhalv10016860m.g, Thhalv10020805m.g, Thhalv10000227m.g, Thhalv10026660m.g, Thhalv10008144m.g, Thhalv10017846m.g, Thhalv10010675m.g, Thhalv10012461m.g, Thhalv10020819m.g, Thhalv10008470m.g, Thhalv10018307m.g, Thhalv10014630m.g,
Thhalv10024402m.g, Thhalv10027467m.g, Thhalv10015320m.g, Thhalv10004791m.g, Thhalv10000776m.g, Thhalv10000405m.g, Thhalv10009634m.g, Thhalv10004987m.g, Thhalv10001611m.g, Thhalv10015849m.g, Thhalv10012983m.g, Thhalv10010906m.g, Thhalv10020503m.g, Thhalv10017741m.g, Thhalv10028879m.g, Thhalv10016479m.g, Thhalv10026371m.g, Thhalv10000637m.g, Thhalv10019879m.g, Thhalv10017143m.g, Thhalv10024552m.g, Thhalv10002434m.g, Thhalv10014671m.g, Thhalv10000853m.g, Thhalv10007705m.g,
Thhalv10006944m.g, Thhalv10011294m.g, Thhalv10019197m.g, Thhalv10025993m.g, Thhalv10022536m.g, Thhalv10011359m.g, Thhalv10003647m.g, Thhalv10014914m.g, Thhalv10009744m.g, Thhalv10007138m.g, Thhalv10002543m.g, Thhalv10004002m.g, Thhalv10018050m.g, Thhalv10014833m.g, Thhalv10013225m.g, Thhalv10013064m.g, Thhalv10011054m.g, Thhalv10001208m.g, Thhalv10022575m.g, Thhalv10028436m.g, Thhalv10006650m.g, Thhalv10019903m.g, Thhalv10008868m.g, Thhalv10002595m.g, Thhalv10024246m.g,
Thhalv10005781m.g, Thhalv10006327m.g, Thhalv10006183m.g, Thhalv10023299m.g, Thhalv10007614m.g, Thhalv10013957m.g, Thhalv10027071m.g, Thhalv10012416m.g, Thhalv10027430m.g, Thhalv10018098m.g, Thhalv10007232m.g, Thhalv10024706m.g, Thhalv10008626m.g, Thhalv10003879m.g, Thhalv10004831m.g, Thhalv10026317m.g, Thhalv10021682m.g, Thhalv10013222m.g, Thhalv10000058m.g, Thhalv10024937m.g, Thhalv10028349m.g, Thhalv10001921m.g, Thhalv10029022m.g, Thhalv10006775m.g, Thhalv10014583m.g,
Thhalv10019230m.g, Thhalv10004922m.g, Thhalv10003129m.g, Thhalv10017897m.g, Thhalv10012254m.g, Thhalv10024389m.g, Thhalv10017763m.g, Thhalv10018189m.g, Thhalv10002660m.g, Thhalv10022658m.g, Thhalv10007629m.g, Thhalv10021010m.g, Thhalv10015286m.g, Thhalv10007927m.g, Thhalv10008988m.g, Thhalv10024434m.g, Thhalv10009436m.g, Thhalv10006523m.g, Thhalv10010982m.g, Thhalv10009063m.g, Thhalv10015395m.g, Thhalv10000497m.g, Thhalv10029063m.g, Thhalv10015611m.g, Thhalv10015811m.g,
Thhalv10021648m.g, Thhalv10020112m.g, Thhalv10024648m.g, Thhalv10016159m.g, Thhalv10017667m.g, Thhalv10000843m.g, Thhalv10007219m.g, Thhalv10009758m.g, Thhalv10019131m.g, Thhalv10009429m.g, Thhalv10006858m.g, Thhalv10023291m.g, Thhalv10018870m.g, Thhalv10005610m.g, Thhalv10003428m.g, Thhalv10005371m.g, Thhalv10000730m.g, Thhalv10018848m.g, Thhalv10017059m.g, Thhalv10014152m.g, Thhalv10025679m.g, Thhalv10004427m.g, Thhalv10007060m.g, Thhalv10000007m.g, Thhalv10016863m.g,
Thhalv10029286m.g, Thhalv10018141m.g, Thhalv10015359m.g, Thhalv10003212m.g, Thhalv10027581m.g, Thhalv10000956m.g, Thhalv10014862m.g, Thhalv10022776m.g, Thhalv10017025m.g, Thhalv10010478m.g, Thhalv10007745m.g, Thhalv10014627m.g, Thhalv10010841m.g, Thhalv10010196m.g, Thhalv10028089m.g, Thhalv10014837m.g, Thhalv10019987m.g, Thhalv10013439m.g, Thhalv10014031m.g, Thhalv10005606m.g, Thhalv10024251m.g, Thhalv10008226m.g, Thhalv10006638m.g, Thhalv10013050m.g, Thhalv10013124m.g,
Thhalv10018802m.g, Thhalv10024821m.g, Thhalv10005042m.g, Thhalv10005191m.g, Thhalv10013351m.g, Thhalv10004097m.g, Thhalv10021544m.g, Thhalv10007540m.g, Thhalv10022724m.g, Thhalv10018561m.g, Thhalv10012251m.g, Thhalv10012615m.g, Thhalv10002819m.g, Thhalv10014736m.g, Thhalv10016702m.g, Thhalv10001895m.g, Thhalv10003839m.g, Thhalv10027858m.g, Thhalv10021097m.g, Thhalv10020724m.g, Thhalv10001804m.g, Thhalv10024534m.g, Thhalv10010298m.g, Thhalv10013675m.g, Thhalv10012033m.g,
Thhalv10002083m.g, Thhalv10020072m.g, Thhalv10025847m.g, Thhalv10002734m.g, Thhalv10024580m.g, Thhalv10024312m.g, Thhalv10008300m.g, Thhalv10028744m.g, Thhalv10028042m.g, Thhalv10013776m.g, Thhalv10001949m.g, Thhalv10013720m.g, Thhalv10024228m.g, Thhalv10008938m.g, Thhalv10026538m.g, Thhalv10013842m.g, Thhalv10008047m.g, Thhalv10006540m.g, Thhalv10018125m.g, Thhalv10023633m.g, Thhalv10015370m.g, Thhalv10026651m.g, Thhalv10018951m.g, Thhalv10011413m.g, Thhalv10001733m.g,
Thhalv10024519m.g, Thhalv10013155m.g, Thhalv10018527m.g, Thhalv10028301m.g, Thhalv10003793m.g, Thhalv10020451m.g, Thhalv10026098m.g, Thhalv10018021m.g, Thhalv10022092m.g, Thhalv10023275m.g, Thhalv10021414m.g, Thhalv10027613m.g, Thhalv10016518m.g, Thhalv10026637m.g, Thhalv10028952m.g, Thhalv10015122m.g, Thhalv10016421m.g, Thhalv10019824m.g, Thhalv10008859m.g, Thhalv10014808m.g, Thhalv10010243m.g, Thhalv10021004m.g, Thhalv10008150m.g, Thhalv10024628m.g, Thhalv10012677m.g,
Thhalv10009553m.g, Thhalv10015380m.g, Thhalv10011277m.g, Thhalv10025537m.g, Thhalv10019207m.g, Thhalv10004197m.g, Thhalv10000981m.g, Thhalv10003206m.g, Thhalv10026036m.g, Thhalv10027338m.g, Thhalv10027398m.g, Thhalv10005777m.g, Thhalv10001155m.g, Thhalv10004095m.g, Thhalv10006956m.g, Thhalv10017106m.g, Thhalv10014355m.g, Thhalv10019441m.g, Thhalv10021855m.g, Thhalv10003864m.g, Thhalv10004293m.g, Thhalv10002989m.g, Thhalv10016966m.g, Thhalv10018994m.g, Thhalv10003687m.g,
Thhalv10000297m.g, Thhalv10020559m.g, Thhalv10020828m.g, Thhalv10022596m.g, Thhalv10021243m.g, Thhalv10006190m.g, Thhalv10014379m.g, Thhalv10026280m.g, Thhalv10011340m.g, Thhalv10005492m.g, Thhalv10020299m.g, Thhalv10008840m.g, Thhalv10014978m.g, Thhalv10011480m.g, Thhalv10015097m.g, Thhalv10007246m.g, Thhalv10022652m.g, Thhalv10023199m.g, Thhalv10009604m.g, Thhalv10025796m.g, Thhalv10011534m.g, Thhalv10019779m.g, Thhalv10000194m.g, Thhalv10027216m.g, Thhalv10004496m.g,
Thhalv10025032m.g, Thhalv10009418m.g, Thhalv10014755m.g, Thhalv10017014m.g, Thhalv10017484m.g, Thhalv10012194m.g, Thhalv10019829m.g, Thhalv10010849m.g, Thhalv10019988m.g, Thhalv10010548m.g, Thhalv10025380m.g, Thhalv10016285m.g, Thhalv10025165m.g, Thhalv10012891m.g, Thhalv10007724m.g, Thhalv10024574m.g, Thhalv10020725m.g, Thhalv10001778m.g, Thhalv10013119m.g, Thhalv10000836m.g, Thhalv10007293m.g, Thhalv10009456m.g, Thhalv10013996m.g, Thhalv10019631m.g, Thhalv10008580m.g,
Thhalv10021140m.g, Thhalv10015261m.g, Thhalv10025481m.g, Thhalv10003791m.g, Thhalv10001791m.g, Thhalv10020390m.g, Thhalv10022820m.g, Thhalv10013872m.g, Thhalv10024490m.g, Thhalv10010445m.g, Thhalv10011682m.g, Thhalv10000790m.g, Thhalv10024215m.g, Thhalv10005426m.g, Thhalv10009144m.g, Thhalv10019632m.g, Thhalv10022137m.g, Thhalv10012255m.g, Thhalv10022183m.g, Thhalv10013490m.g, Thhalv10006736m.g, Thhalv10027958m.g, Thhalv10004067m.g, Thhalv10013588m.g, Thhalv10018493m.g,
Thhalv10018096m.g, Thhalv10017909m.g, Thhalv10003841m.g, Thhalv10020389m.g, Thhalv10010460m.g

Targets with a motif in a conserved element (1581):
Thhalv10000051m.g Thhalv10000065m.g Thhalv10000084m.g Thhalv10000105m.g Thhalv10000137m.g Thhalv10000153m.g Thhalv10000167m.g Thhalv10000172m.g Thhalv10000180m.g Thhalv10000197m.g Thhalv10000221m.g Thhalv10000252m.g Thhalv10000260m.g Thhalv10000270m.g Thhalv10000305m.g Thhalv10000312m.g Thhalv10000326m.g Thhalv10000365m.g Thhalv10000388m.g Thhalv10000391m.g Thhalv10000394m.g Thhalv10000445m.g Thhalv10000456m.g Thhalv10000462m.g Thhalv10000536m.g
Thhalv10000578m.g Thhalv10000617m.g Thhalv10000627m.g Thhalv10000663m.g Thhalv10000729m.g Thhalv10000731m.g Thhalv10000795m.g Thhalv10000819m.g Thhalv10000830m.g Thhalv10000852m.g Thhalv10000857m.g Thhalv10000865m.g Thhalv10000870m.g Thhalv10000886m.g Thhalv10000907m.g Thhalv10000942m.g Thhalv10001019m.g Thhalv10001037m.g Thhalv10001078m.g Thhalv10001158m.g Thhalv10001175m.g Thhalv10001225m.g Thhalv10001247m.g Thhalv10001269m.g Thhalv10001283m.g
Thhalv10001293m.g Thhalv10001294m.g Thhalv10001302m.g Thhalv10001303m.g Thhalv10001314m.g Thhalv10001359m.g Thhalv10001399m.g Thhalv10001415m.g Thhalv10001421m.g Thhalv10001438m.g Thhalv10001455m.g Thhalv10001456m.g Thhalv10001457m.g Thhalv10001488m.g Thhalv10001493m.g Thhalv10001494m.g Thhalv10001495m.g Thhalv10001528m.g Thhalv10001534m.g Thhalv10001551m.g Thhalv10001559m.g Thhalv10001599m.g Thhalv10001629m.g Thhalv10001643m.g Thhalv10001716m.g
Thhalv10001730m.g Thhalv10001764m.g Thhalv10001774m.g Thhalv10001783m.g Thhalv10001797m.g Thhalv10001802m.g Thhalv10001807m.g Thhalv10001809m.g Thhalv10001876m.g Thhalv10001912m.g Thhalv10001927m.g Thhalv10001936m.g Thhalv10001946m.g Thhalv10001957m.g Thhalv10001958m.g Thhalv10001964m.g Thhalv10001971m.g Thhalv10002003m.g Thhalv10002018m.g Thhalv10002029m.g Thhalv10002053m.g Thhalv10002069m.g Thhalv10002114m.g Thhalv10002120m.g Thhalv10002122m.g
Thhalv10002135m.g Thhalv10002172m.g Thhalv10002275m.g Thhalv10002308m.g Thhalv10002336m.g Thhalv10002374m.g Thhalv10002382m.g Thhalv10002403m.g Thhalv10002419m.g Thhalv10002433m.g Thhalv10002440m.g Thhalv10002446m.g Thhalv10002468m.g Thhalv10002469m.g Thhalv10002490m.g Thhalv10002492m.g Thhalv10002555m.g Thhalv10002573m.g Thhalv10002594m.g Thhalv10002599m.g Thhalv10002605m.g Thhalv10002616m.g Thhalv10002672m.g Thhalv10002675m.g Thhalv10002680m.g
Thhalv10002683m.g Thhalv10002707m.g Thhalv10002719m.g Thhalv10002843m.g Thhalv10002944m.g Thhalv10002991m.g Thhalv10003016m.g Thhalv10003034m.g Thhalv10003186m.g Thhalv10003262m.g Thhalv10003290m.g Thhalv10003310m.g Thhalv10003357m.g Thhalv10003390m.g Thhalv10003396m.g Thhalv10003427m.g Thhalv10003430m.g Thhalv10003518m.g Thhalv10003527m.g Thhalv10003570m.g Thhalv10003576m.g Thhalv10003595m.g Thhalv10003601m.g Thhalv10003618m.g Thhalv10003627m.g
Thhalv10003628m.g Thhalv10003629m.g Thhalv10003664m.g Thhalv10003682m.g Thhalv10003711m.g Thhalv10003720m.g Thhalv10003765m.g Thhalv10003779m.g Thhalv10003780m.g Thhalv10003796m.g Thhalv10003808m.g Thhalv10003815m.g Thhalv10003853m.g Thhalv10003863m.g Thhalv10003869m.g Thhalv10003891m.g Thhalv10003926m.g Thhalv10003967m.g Thhalv10003981m.g Thhalv10004006m.g Thhalv10004012m.g Thhalv10004053m.g Thhalv10004068m.g Thhalv10004137m.g Thhalv10004138m.g
Thhalv10004144m.g Thhalv10004147m.g Thhalv10004205m.g Thhalv10004208m.g Thhalv10004256m.g Thhalv10004317m.g Thhalv10004336m.g Thhalv10004341m.g Thhalv10004358m.g Thhalv10004401m.g Thhalv10004404m.g Thhalv10004409m.g Thhalv10004418m.g Thhalv10004442m.g Thhalv10004444m.g Thhalv10004449m.g Thhalv10004481m.g Thhalv10004485m.g Thhalv10004491m.g Thhalv10004516m.g Thhalv10004522m.g Thhalv10004528m.g Thhalv10004534m.g Thhalv10004575m.g Thhalv10004582m.g
Thhalv10004606m.g Thhalv10004608m.g Thhalv10004626m.g Thhalv10004640m.g Thhalv10004678m.g Thhalv10004692m.g Thhalv10004693m.g Thhalv10004703m.g Thhalv10004709m.g Thhalv10004751m.g Thhalv10004752m.g Thhalv10004757m.g Thhalv10004759m.g Thhalv10004765m.g Thhalv10004788m.g Thhalv10004830m.g Thhalv10004844m.g Thhalv10004851m.g Thhalv10004852m.g Thhalv10004873m.g Thhalv10004890m.g Thhalv10004931m.g Thhalv10004944m.g Thhalv10004956m.g Thhalv10004975m.g
Thhalv10004991m.g Thhalv10004994m.g Thhalv10004995m.g Thhalv10005016m.g Thhalv10005022m.g Thhalv10005054m.g Thhalv10005089m.g Thhalv10005107m.g Thhalv10005114m.g Thhalv10005127m.g Thhalv10005184m.g Thhalv10005192m.g Thhalv10005217m.g Thhalv10005239m.g Thhalv10005255m.g Thhalv10005256m.g Thhalv10005259m.g Thhalv10005272m.g Thhalv10005309m.g Thhalv10005320m.g Thhalv10005325m.g Thhalv10005349m.g Thhalv10005356m.g Thhalv10005369m.g Thhalv10005373m.g
Thhalv10005407m.g Thhalv10005445m.g Thhalv10005448m.g Thhalv10005453m.g Thhalv10005456m.g Thhalv10005461m.g Thhalv10005471m.g Thhalv10005482m.g Thhalv10005511m.g Thhalv10005582m.g Thhalv10005590m.g Thhalv10005600m.g Thhalv10005613m.g Thhalv10005715m.g Thhalv10005726m.g Thhalv10005730m.g Thhalv10005740m.g Thhalv10005748m.g Thhalv10005769m.g Thhalv10005790m.g Thhalv10005794m.g Thhalv10005797m.g Thhalv10005800m.g Thhalv10005804m.g Thhalv10005821m.g
Thhalv10005828m.g Thhalv10005831m.g Thhalv10005837m.g Thhalv10005927m.g Thhalv10005939m.g Thhalv10005955m.g Thhalv10005963m.g Thhalv10005965m.g Thhalv10005971m.g Thhalv10005977m.g Thhalv10006009m.g Thhalv10006023m.g Thhalv10006035m.g Thhalv10006048m.g Thhalv10006051m.g Thhalv10006052m.g Thhalv10006060m.g Thhalv10006080m.g Thhalv10006101m.g Thhalv10006105m.g Thhalv10006114m.g Thhalv10006115m.g Thhalv10006150m.g Thhalv10006151m.g Thhalv10006171m.g
Thhalv10006173m.g Thhalv10006226m.g Thhalv10006233m.g Thhalv10006239m.g Thhalv10006266m.g Thhalv10006276m.g Thhalv10006285m.g Thhalv10006304m.g Thhalv10006334m.g Thhalv10006348m.g Thhalv10006358m.g Thhalv10006375m.g Thhalv10006384m.g Thhalv10006389m.g Thhalv10006410m.g Thhalv10006436m.g Thhalv10006450m.g Thhalv10006472m.g Thhalv10006473m.g Thhalv10006482m.g Thhalv10006495m.g Thhalv10006496m.g Thhalv10006499m.g Thhalv10006502m.g Thhalv10006567m.g
Thhalv10006570m.g Thhalv10006579m.g Thhalv10006587m.g Thhalv10006597m.g Thhalv10006609m.g Thhalv10006627m.g Thhalv10006631m.g Thhalv10006636m.g Thhalv10006642m.g Thhalv10006645m.g Thhalv10006677m.g Thhalv10006694m.g Thhalv10006705m.g Thhalv10006712m.g Thhalv10006730m.g Thhalv10006737m.g Thhalv10006738m.g Thhalv10006786m.g Thhalv10006826m.g Thhalv10006840m.g Thhalv10006844m.g Thhalv10006846m.g Thhalv10006864m.g Thhalv10006867m.g Thhalv10006903m.g
Thhalv10006924m.g Thhalv10006946m.g Thhalv10006947m.g Thhalv10006954m.g Thhalv10006963m.g Thhalv10006987m.g Thhalv10007021m.g Thhalv10007065m.g Thhalv10007076m.g Thhalv10007091m.g Thhalv10007093m.g Thhalv10007106m.g Thhalv10007108m.g Thhalv10007126m.g Thhalv10007131m.g Thhalv10007149m.g Thhalv10007183m.g Thhalv10007188m.g Thhalv10007193m.g Thhalv10007283m.g Thhalv10007287m.g Thhalv10007288m.g Thhalv10007294m.g Thhalv10007298m.g Thhalv10007328m.g
Thhalv10007329m.g Thhalv10007381m.g Thhalv10007383m.g Thhalv10007389m.g Thhalv10007426m.g Thhalv10007446m.g Thhalv10007501m.g Thhalv10007504m.g Thhalv10007516m.g Thhalv10007517m.g Thhalv10007545m.g Thhalv10007575m.g Thhalv10007576m.g Thhalv10007596m.g Thhalv10007608m.g Thhalv10007637m.g Thhalv10007646m.g Thhalv10007648m.g Thhalv10007654m.g Thhalv10007703m.g Thhalv10007707m.g Thhalv10007716m.g Thhalv10007720m.g Thhalv10007725m.g Thhalv10007737m.g
Thhalv10007762m.g Thhalv10007790m.g Thhalv10007791m.g Thhalv10007802m.g Thhalv10007826m.g Thhalv10007833m.g Thhalv10007840m.g Thhalv10007861m.g Thhalv10007900m.g Thhalv10007923m.g Thhalv10007930m.g Thhalv10007952m.g Thhalv10007966m.g Thhalv10008004m.g Thhalv10008009m.g Thhalv10008043m.g Thhalv10008051m.g Thhalv10008053m.g Thhalv10008073m.g Thhalv10008099m.g Thhalv10008133m.g Thhalv10008134m.g Thhalv10008143m.g Thhalv10008146m.g Thhalv10008183m.g
Thhalv10008190m.g Thhalv10008194m.g Thhalv10008200m.g Thhalv10008201m.g Thhalv10008208m.g Thhalv10008209m.g Thhalv10008239m.g Thhalv10008245m.g Thhalv10008262m.g Thhalv10008288m.g Thhalv10008293m.g Thhalv10008294m.g Thhalv10008295m.g Thhalv10008298m.g Thhalv10008323m.g Thhalv10008359m.g Thhalv10008395m.g Thhalv10008417m.g Thhalv10008443m.g Thhalv10008444m.g Thhalv10008484m.g Thhalv10008491m.g Thhalv10008513m.g Thhalv10008542m.g Thhalv10008549m.g

Regulon: Thhalv10019659m.g targets
